Unassigned in Lysinibacillus sphaericus OT4b25
Subsystem of AGORA2 Lysinibacillus sphaericus OT4b25, a genome-scale metabolic model of Lysinibacillus sphaericus OT4b25, version 2.01. It holds 5 reactions and 4 genes.
Reactions are grouped by the subsystem they have in other AGORA2 strains.

- ATP + H+ + Propionate => Propinol adenylate + Diphosphate in the cytoplasm. Propanoate:CoA ligase (AMP-forming) irreversible, encoded by Lysinibacillus_sphaericus_OT4b25__.RAST.CDS.1681.
- Propinol adenylate + CoA <=> AMP + H+ + Propanoyl-CoA in the cytoplasm. Propinol Adenylate:Coa Ligase (AMP-Forming) Ec:6.2.1.17 Ec:6.2.1.1, encoded by Lysinibacillus_sphaericus_OT4b25__.RAST.CDS.1681.
- ATP + D-glycerate => 3-Phospho-D-glycerate + ADP + H+ in the cytoplasm. ATP:(R)-Glycerate 3-Phosphotransferase Ec:2.7.1.31, encoded by Lysinibacillus_sphaericus_OT4b25__.RAST.CDS.3726 or Lysinibacillus_sphaericus_OT4b25__.RAST.CDS.1343.
- Isocitrate + NADP+ <=> oxalatosuccinate(3-) + H+ + NADPH in the cytoplasm. Isocitrate:NADP+ Oxidoreductase (Decarboxylating) Ec:1.1.1.42, encoded by Lysinibacillus_sphaericus_OT4b25__.RAST.CDS.1753.
- oxalatosuccinate(3-) + H+ => 2-Oxoglutarate + CO2 in the cytoplasm. Oxalosuccinate:NADP+ Oxidoreductase (Decarboxylating) Ec:1.1.1.42, encoded by Lysinibacillus_sphaericus_OT4b25__.RAST.CDS.1753.